Organism: Desulfofarcimen acetoxidans DSM 771. Proteins placed by automatic annotation (unreviewed entries).

Sub-pathway: sirohydrochlorin from precorrin-2
Step 1 of 1: precorrin-2 dehydrogenase (EC 1.3.1.76). Genes: Dtox_1249 (C8W5E9)
  precorrin-2 + NAD(+) = sirohydrochlorin + NADH + 2 H(+) [RHEA:15613]

Pathway: siroheme biosynthesis (porphyrin-containing compound metabolism) in Desulfofarcimen acetoxidans DSM 771.
